Organism: Camelus dromedarius. Proteins placed by automatic annotation (unreviewed entries).

Sub-pathway: sn-glycerol 3-phosphate from glycerol
Step 1 of 1: glycerol kinase (EC 2.7.1.30). Genes: Cadr_000000202 (A0A5N4EIU3)
  glycerol + ATP = sn-glycerol 3-phosphate + ADP + H(+) [RHEA:21644]

Not placed at a step:
Other members. Genes: Cadr_000003540 (A0A5N4C415), Cadr_000007412 (A0A5N4E802), Cadr_000001942 (A0A5N4EFE6), Cadr_000000202 (A0A5N4EIG3)

Pathway: glycerol degradation via glycerol kinase pathway (polyol metabolism) in Camelus dromedarius.
